Carbohydrate-active enzymes of one genome, by CAZy family (locus or protein name [GenBank protein]).
Glycoside Hydrolases (GH) in 6 proteins; GlycosylTransferases (GT) in 26 proteins

GH13 (2): CHINAEXTREME_10100 [APW98117.1]; CHINAEXTREME_12360 [APW98517.1]
GH15 (3): CHINAEXTREME_10105 [APW98118.1]; CHINAEXTREME_10130 [APW98123.1]; CHINAEXTREME_17695 [APW99486.1]
GHnc (1): CHINAEXTREME_00470 [APW96328.1]
GT2 (12): CHINAEXTREME_07475 [APX00035.1]; CHINAEXTREME_09045 [APW97917.1]; CHINAEXTREME_08995 [APW97909.1]; CHINAEXTREME_19610 [APW99841.1]; CHINAEXTREME_05580 [APW97274.1]; CHINAEXTREME_04905 [APW97147.1]; CHINAEXTREME_04380 [APW97053.1]; CHINAEXTREME_00590 [APW96348.1]; CHINAEXTREME_16555 [APX00121.1]; CHINAEXTREME_04895 [APW97146.1]; CHINAEXTREME_17335 [APW99425.1]; CHINAEXTREME_00340 [APW96302.1]
GT4 (9): CHINAEXTREME_16805 [APW99330.1]; CHINAEXTREME_14350 [APW98882.1]; CHINAEXTREME_00185 [APW96273.1]; CHINAEXTREME_14355 [APW98883.1]; CHINAEXTREME_09040 [APX00045.1]; CHINAEXTREME_02835 [APW96771.1]; CHINAEXTREME_14385 [APW98889.1]; CHINAEXTREME_04855 [APW97138.1]; CHINAEXTREME_19245 [APW99773.1]
GT8 (1): CHINAEXTREME_14340 [APW98880.1]
GT20 (2): CHINAEXTREME_00420 [APW96318.1]; CHINAEXTREME_16385 [APW99251.1]
GT66 (1): CHINAEXTREME_09050 [APW97918.1]
GT75 (1): CHINAEXTREME_07460 [APW97619.1]

Together, these records describe Natronobacterium lacisalsi AJ5.